Purine metabolism - Runella slithyformis
KEGG pathway rsi00230
Organism: Runella slithyformis (Prokaryotes > Bacteria > Bacteroidota > Runella)
Derived from the reference map by orthology, which does not show that the pathway is active here.
Class: Metabolism > Nucleotide metabolism

De novo purine biosynthesis, PRPP + glutamine => IMP (module M00048, complete in this genome)
(1) 5-Phospho-alpha-D-ribose 1-diphosphate + L-Glutamine => 5-Phosphoribosylamine. 5-Phosphoribosylamine + Diphosphate + L-Glutamate <=> L-Glutamine + 5-Phospho-alpha-D-ribose 1-diphosphate + H2O (R01072, EC 2.4.2.14). Catalysed by amidophosphoribosyltransferase: Runsl_2341.
(2) 5-Phosphoribosylamine => 5'-Phosphoribosylglycinamide. ATP + 5-Phosphoribosylamine + Glycine <=> ADP + Orthophosphate + 5'-Phosphoribosylglycinamide (R04144, EC 6.3.4.13). Catalysed by phosphoribosylamine---glycine ligase: Runsl_3047.
(3) 5'-Phosphoribosylglycinamide => 5'-Phosphoribosyl-N-formylglycinamide. 10-Formyltetrahydrofolate + 5'-Phosphoribosylglycinamide <=> Tetrahydrofolate + 5'-Phosphoribosyl-N-formylglycinamide (R04325, EC 2.1.2.2). Catalysed by phosphoribosylglycinamide formyltransferase 1: Runsl_2334.
(4) 5'-Phosphoribosyl-N-formylglycinamide => 2-(Formamido)-N1-(5'-phosphoribosyl)acetamidine. ATP + 5'-Phosphoribosyl-N-formylglycinamide + L-Glutamine + H2O <=> ADP + Orthophosphate + 2-(Formamido)-N1-(5'-phosphoribosyl)acetamidine + L-Glutamate (R04463, EC 6.3.5.3). Catalysed by phosphoribosylformylglycinamidine synthase subunit PurS: Runsl_3787; phosphoribosylformylglycinamidine synthase subunit PurQ / glutaminase: Runsl_0710; phosphoribosylformylglycinamidine synthase subunit PurL: Runsl_4390.
(5) 2-(Formamido)-N1-(5'-phosphoribosyl)acetamidine => Aminoimidazole ribotide. ATP + 2-(Formamido)-N1-(5'-phosphoribosyl)acetamidine <=> ADP + Orthophosphate + Aminoimidazole ribotide (R04208, EC 6.3.3.1). Catalysed by phosphoribosylformylglycinamidine cyclo-ligase: Runsl_1125.
(6) Aminoimidazole ribotide => 5-Carboxyamino-1-(5-phospho-D-ribosyl)imidazole. ATP + Aminoimidazole ribotide + HCO3- <=> ADP + Orthophosphate + 5-Carboxyamino-1-(5-phospho-D-ribosyl)imidazole (R07404, EC 6.3.4.18). Catalysed by 5-(carboxyamino)imidazole ribonucleotide synthase: Runsl_3716.
(7) 5-Carboxyamino-1-(5-phospho-D-ribosyl)imidazole <=> 1-(5-Phospho-D-ribosyl)-5-amino-4-imidazolecarboxylate (R07405, EC 5.4.99.18). Catalysed by 5-(carboxyamino)imidazole ribonucleotide mutase: Runsl_5445.
(8) 1-(5-Phospho-D-ribosyl)-5-amino-4-imidazolecarboxylate <=> 1-(5'-Phosphoribosyl)-5-amino-4-(N-succinocarboxamide)-imidazole. ATP + 1-(5-Phospho-D-ribosyl)-5-amino-4-imidazolecarboxylate + L-Aspartate <=> ADP + Orthophosphate + 1-(5'-Phosphoribosyl)-5-amino-4-(N-succinocarboxamide)-imidazole (R04591, EC 6.3.2.6). Catalysed by phosphoribosylaminoimidazole-succinocarboxamide synthase: Runsl_4383.
(9) 1-(5'-Phosphoribosyl)-5-amino-4-(N-succinocarboxamide)-imidazole <=> 1-(5'-Phosphoribosyl)-5-amino-4-imidazolecarboxamide. 1-(5'-Phosphoribosyl)-5-amino-4-(N-succinocarboxamide)-imidazole <=> Fumarate + 1-(5'-Phosphoribosyl)-5-amino-4-imidazolecarboxamide (R04559, EC 4.3.2.2). Catalysed by adenylosuccinate lyase: Runsl_5494.
(10) 1-(5'-Phosphoribosyl)-5-amino-4-imidazolecarboxamide => 1-(5'-Phosphoribosyl)-5-formamido-4-imidazolecarboxamide. 10-Formyltetrahydrofolate + 1-(5'-Phosphoribosyl)-5-amino-4-imidazolecarboxamide <=> Tetrahydrofolate + 1-(5'-Phosphoribosyl)-5-formamido-4-imidazolecarboxamide (R04560, EC 2.1.2.3). Catalysed by phosphoribosylaminoimidazolecarboxamide formyltransferase / IMP cyclohydrolase: Runsl_1475.
(11) 1-(5'-Phosphoribosyl)-5-formamido-4-imidazolecarboxamide <=> IMP. IMP + H2O <=> 1-(5'-Phosphoribosyl)-5-formamido-4-imidazolecarboxamide (R01127, EC 3.5.4.10). Catalysed by phosphoribosylaminoimidazolecarboxamide formyltransferase / IMP cyclohydrolase: Runsl_1475.

Adenine ribonucleotide degradation, AMP => Urate (module M00958, complete in this genome)
(1) AMP => IMP. Reaction R00181. No gene is listed for this step.
(2) IMP => Inosine. IMP + H2O <=> Inosine + Orthophosphate (R01126, EC 3.1.3.5). Catalysed by 5'-nucleotidase: Runsl_3154, Runsl_3843, Runsl_4145; 5'/3'-nucleotidase: Runsl_0153.
(3) From the substrate of step 1: AMP => Adenosine. AMP + H2O <=> Adenosine + Orthophosphate (R00183, EC 3.1.3.5). Catalysed by 5'-nucleotidase: Runsl_3154, Runsl_3843, Runsl_4145; 5'/3'-nucleotidase: Runsl_0153.
(4) Adenosine => Inosine. Adenosine + H2O <=> Inosine + Ammonia (R01560, EC 3.5.4.4). Catalysed by purine-nucleoside/S-methyl-5'-thioadenosine phosphorylase / adenosine deaminase: Runsl_5238.
(5) Inosine <=> Hypoxanthine. Inosine + Orthophosphate <=> Hypoxanthine + alpha-D-Ribose 1-phosphate (R01863, EC 2.4.2.1). Catalysed by purine-nucleoside phosphorylase: Runsl_4567; purine-nucleoside/S-methyl-5'-thioadenosine phosphorylase / adenosine deaminase: Runsl_5238.
(6) Hypoxanthine => Xanthine. Hypoxanthine + NAD+ + H2O <=> Xanthine + NADH + H+ (R01768, EC 1.17.1.4). Catalysed by xanthine dehydrogenase YagR molybdenum-binding subunit: Runsl_3435; xanthine dehydrogenase YagS FAD-binding subunit: Runsl_3434; xanthine dehydrogenase YagT iron-sulfur-binding subunit: Runsl_3433.
(7) Xanthine => Urate. Xanthine + NAD+ + H2O <=> Urate + NADH + H+ (R02103, EC 1.17.1.4). Catalysed by xanthine dehydrogenase YagR molybdenum-binding subunit: Runsl_3435; xanthine dehydrogenase YagS FAD-binding subunit: Runsl_3434; xanthine dehydrogenase YagT iron-sulfur-binding subunit: Runsl_3433.

Guanine ribonucleotide biosynthesis, IMP => GDP,GTP (module M00050, complete in this genome)
(1) IMP => Xanthosine 5'-phosphate. IMP + NAD+ + H2O <=> Xanthosine 5'-phosphate + NADH + H+ (R01130, EC 1.1.1.205). Catalysed by IMP dehydrogenase: Runsl_5586.
(2) Xanthosine 5'-phosphate => GMP. ATP + Xanthosine 5'-phosphate + Ammonia <=> AMP + Diphosphate + GMP (R01230, EC 6.3.5.2). Catalysed by GMP synthase (glutamine-hydrolysing): Runsl_0587. Alternatively: ATP + Xanthosine 5'-phosphate + L-Glutamine + H2O <=> AMP + Diphosphate + GMP + L-Glutamate (R01231, EC 6.3.5.2). Catalysed by GMP synthase (glutamine-hydrolysing): Runsl_0587.
(3) GMP <=> GDP. ATP + GMP <=> ADP + GDP (R00332, EC 2.7.4.8). Catalysed by guanylate kinase: Runsl_1032.
(4) GDP <=> GTP. ATP + GDP <=> ADP + GTP (R00330, EC 2.7.4.6). Catalysed by nucleoside-diphosphate kinase: Runsl_2377.

Adenine ribonucleotide biosynthesis, IMP => ADP,ATP (module M00049, complete in this genome)
(1) IMP => N6-(1,2-Dicarboxyethyl)-AMP. GTP + IMP + L-Aspartate <=> GDP + Orthophosphate + N6-(1,2-Dicarboxyethyl)-AMP (R01135, EC 6.3.4.4). Catalysed by adenylosuccinate synthase: Runsl_3586.
(2) N6-(1,2-Dicarboxyethyl)-AMP => AMP. N6-(1,2-Dicarboxyethyl)-AMP <=> Fumarate + AMP (R01083, EC 4.3.2.2). Catalysed by adenylosuccinate lyase: Runsl_5494.
(3) AMP <=> ADP. ATP + AMP <=> 2 ADP (R00127, EC 2.7.4.3). Catalysed by adenylate kinase: Runsl_2212.
(4) ADP <=> ATP. ATP + NDP <=> ADP + Nucleoside triphosphate (R00331, EC 2.7.4.6). Catalysed by nucleoside-diphosphate kinase: Runsl_2377.

Deoxyribonucleotide biosynthesis, ADP/GDP/CDP/UDP => dATP/dGTP/dCTP/dUTP (module M00053, complete in this genome)
(1) ADP => dADP. dADP + Thioredoxin disulfide + H2O <=> Thioredoxin + ADP (R02017, EC 1.17.4.1). Catalysed by ribonucleoside-diphosphate reductase alpha chain: Runsl_1024; ribonucleoside-diphosphate reductase beta chain: Runsl_0162.
(2) dADP <=> dATP. ATP + dADP <=> ADP + dATP (R01137, EC 2.7.4.6). Catalysed by nucleoside-diphosphate kinase: Runsl_2377.
(3) New starting compound: GDP => dGDP. dGDP + Thioredoxin disulfide + H2O <=> GDP + Thioredoxin (R02019, EC 1.17.4.1). Catalysed by ribonucleoside-diphosphate reductase alpha chain: Runsl_1024; ribonucleoside-diphosphate reductase beta chain: Runsl_0162.
(4) dGDP <=> dGTP. ATP + dGDP <=> ADP + dGTP (R01857, EC 2.7.4.6). Catalysed by nucleoside-diphosphate kinase: Runsl_2377.
(5) New starting compound: CDP => dCDP. dCDP + Thioredoxin disulfide + H2O <=> Thioredoxin + CDP (R02024, EC 1.17.4.1). Catalysed by ribonucleoside-diphosphate reductase alpha chain: Runsl_1024; ribonucleoside-diphosphate reductase beta chain: Runsl_0162.
(6) dCDP => dCTP. ATP + dCDP <=> ADP + dCTP (R02326, EC 2.7.4.6). Catalysed by nucleoside-diphosphate kinase: Runsl_2377.
(7) New starting compound: UDP => dUDP. dUDP + Thioredoxin disulfide + H2O <=> Thioredoxin + UDP (R02018, EC 1.17.4.1). Catalysed by ribonucleoside-diphosphate reductase alpha chain: Runsl_1024; ribonucleoside-diphosphate reductase beta chain: Runsl_0162.
(8) dUDP => dUTP. ATP + dUDP <=> ADP + dUTP (R02331, EC 2.7.4.6). Catalysed by nucleoside-diphosphate kinase: Runsl_2377.

Guanine ribonucleotide degradation, GMP => Urate (module M00959, complete in this genome)
(1) GMP => Guanosine. GMP + H2O <=> Guanosine + Orthophosphate (R01227, EC 3.1.3.5). Catalysed by 5'-nucleotidase: Runsl_3154, Runsl_3843, Runsl_4145; 5'/3'-nucleotidase: Runsl_0153.
(2) Guanosine <=> Guanine. Guanosine + Orthophosphate <=> Guanine + alpha-D-Ribose 1-phosphate (R02147, EC 2.4.2.1). Catalysed by purine-nucleoside phosphorylase: Runsl_4567; purine-nucleoside/S-methyl-5'-thioadenosine phosphorylase / adenosine deaminase: Runsl_5238.
(3) Guanine => Xanthine. Guanine + H2O <=> Xanthine + Ammonia (R01676, EC 3.5.4.3). Catalysed by guanine deaminase: Runsl_0847.
(4) Xanthine => Urate. Reaction R02103 (Runsl_3435, Runsl_3434, Runsl_3433), as in step 7 of module M00958.

Further reactions
D-Ribose 5-phosphate => 5-Phospho-alpha-D-ribose 1-diphosphate. ATP + D-Ribose 5-phosphate <=> AMP + 5-Phospho-alpha-D-ribose 1-diphosphate (R01049, EC 2.7.6.1). Catalysed by ribose-phosphate pyrophosphokinase: Runsl_4784.
AMP => Adenine. AMP + H2O <=> Adenine + D-Ribose 5-phosphate (R00182, EC 3.2.2.4). Catalysed by AMP nucleosidase: Runsl_1016.
Adenine => Hypoxanthine. Adenine + H2O <=> Hypoxanthine + Ammonia (R01244, EC 3.5.4.2). Catalysed by adenine deaminase: Runsl_0224.
Hypoxanthine => IMP. IMP + Diphosphate <=> Hypoxanthine + 5-Phospho-alpha-D-ribose 1-diphosphate (R01132, EC 2.4.2.8). Catalysed by hypoxanthine phosphoribosyltransferase: Runsl_1801.
Adenine <=> Deoxyadenosine. Deoxyadenosine + Orthophosphate <=> Adenine + 2-Deoxy-D-ribose 1-phosphate (R02557, EC 2.4.2.1). Catalysed by purine-nucleoside phosphorylase: Runsl_4567.
Deoxyadenosine => dAMP. ATP + Deoxyadenosine <=> ADP + dAMP (R02089, EC 2.7.1.76). Catalysed by deoxyadenosine/deoxycytidine kinase: Runsl_0161.
dAMP <=> dADP. ATP + dAMP <=> ADP + dADP (R01547, EC 2.7.4.3). Catalysed by adenylate kinase: Runsl_2212.
dAMP <=> Deoxyadenosine. dAMP + H2O <=> Deoxyadenosine + Orthophosphate (R02088, EC 3.1.3.5). Catalysed by 5'-nucleotidase: Runsl_3154, Runsl_3843, Runsl_4145; 5'/3'-nucleotidase: Runsl_0153.
Deoxyinosine <=> Hypoxanthine. Deoxyinosine + Orthophosphate <=> Hypoxanthine + 2-Deoxy-D-ribose 1-phosphate (R02748, EC 2.4.2.1). Catalysed by purine-nucleoside phosphorylase: Runsl_4567.
Adenosine <=> Adenine. Adenosine + Orthophosphate <=> Adenine + alpha-D-Ribose 1-phosphate (R01561, EC 2.4.2.1). Catalysed by purine-nucleoside phosphorylase: Runsl_4567; purine-nucleoside/S-methyl-5'-thioadenosine phosphorylase / adenosine deaminase: Runsl_5238.
Xanthine => Xanthosine 5'-phosphate. Xanthosine 5'-phosphate + Diphosphate <=> Xanthine + 5-Phospho-alpha-D-ribose 1-diphosphate (R02142, EC 2.4.2.8). Catalysed by hypoxanthine phosphoribosyltransferase: Runsl_1801.
Xanthosine 5'-phosphate => Xanthosine. Xanthosine 5'-phosphate + H2O <=> Xanthosine + Orthophosphate (R02719, EC 3.1.3.5). Catalysed by 5'-nucleotidase: Runsl_3154, Runsl_3843, Runsl_4145; 5'/3'-nucleotidase: Runsl_0153.
Xanthosine <=> Xanthine. Xanthosine + Orthophosphate <=> Xanthine + alpha-D-Ribose 1-phosphate (R02297, EC 2.4.2.1). Catalysed by purine-nucleoside phosphorylase: Runsl_4567.
(S)-Ureidoglycine => (S)-Ureidoglycolate. (S)-Ureidoglycine + H2O <=> (S)-Ureidoglycolate + Ammonia (R05554, EC 3.5.3.26). Catalysed by (S)-ureidoglycine aminohydrolase: Runsl_2569.
ATP => 3',5'-Cyclic AMP. ATP <=> 3',5'-Cyclic AMP + Diphosphate (R00089, EC 4.6.1.1). Catalysed by adenylate cyclase: Runsl_0254, Runsl_2787.
3',5'-Cyclic AMP => AMP. 3',5'-Cyclic AMP + H2O <=> AMP (R00191, EC 3.1.4.53). Catalysed by 3',5'-cyclic-AMP phosphodiesterase: Runsl_2208.
Guanine => GMP. GMP + Diphosphate <=> Guanine + 5-Phospho-alpha-D-ribose 1-diphosphate (R01229, EC 2.4.2.8). Catalysed by hypoxanthine phosphoribosyltransferase: Runsl_1801.
dGTP => dGMP. dGTP + H2O <=> dGMP + Diphosphate (R01855, EC 3.6.1.-). Catalysed by XTP/dITP diphosphohydrolase: Runsl_2381.
dGMP <=> Deoxyguanosine. dGMP + H2O <=> Deoxyguanosine + Orthophosphate (R01968, EC 3.1.3.5). Catalysed by 5'-nucleotidase: Runsl_3154, Runsl_3843, Runsl_4145; 5'/3'-nucleotidase: Runsl_0153.
dGMP <=> dGDP. ATP + dGMP <=> ADP + dGDP (R02090, EC 2.7.4.8). Catalysed by guanylate kinase: Runsl_1032.
N6-Succino-2-amino-2'-deoxyadenylate => dZMP. N6-Succino-2-amino-2'-deoxyadenylate <=> dZMP + Fumarate (R12851, EC 4.3.2.2). Catalysed by adenylosuccinate lyase: Runsl_5494.
dZMP => dZDP. dZMP + ATP <=> dZDP + ADP (R12852, EC 2.7.4.8). Catalysed by guanylate kinase: Runsl_1032.
dZDP => dZTP. dZDP + ATP <=> dZTP + ADP (R12853, EC 2.7.4.6). Catalysed by nucleoside-diphosphate kinase: Runsl_2377.
Deoxyguanosine <=> Guanine. Deoxyguanosine + Orthophosphate <=> Guanine + 2-Deoxy-D-ribose 1-phosphate (R01969, EC 2.4.2.1). Catalysed by purine-nucleoside phosphorylase: Runsl_4567.
GTP => Guanosine 3'-diphosphate 5'-triphosphate. ATP + GTP <=> AMP + Guanosine 3'-diphosphate 5'-triphosphate (R00429, EC 2.7.6.5). Catalysed by GTP diphosphokinase / guanosine-3',5'-bis(diphosphate) 3'-diphosphatase: Runsl_3588.
Guanosine 3'-diphosphate 5'-triphosphate <=> Guanosine 3',5'-bis(diphosphate). Guanosine 3'-diphosphate 5'-triphosphate + H2O <=> Guanosine 3',5'-bis(diphosphate) + Orthophosphate (R03409, EC 3.6.1.11, 3.6.1.40). Catalysed by exopolyphosphatase / guanosine-5'-triphosphate,3'-diphosphate pyrophosphatase: Runsl_3144, Runsl_3796.
Guanosine 3',5'-bis(diphosphate) <=> GDP. Guanosine 3',5'-bis(diphosphate) + H2O <=> GDP + Diphosphate (R00336, EC 3.1.7.2). Catalysed by GTP diphosphokinase / guanosine-3',5'-bis(diphosphate) 3'-diphosphatase: Runsl_3588.
GTP => 3',5'-Cyclic GMP. GTP <=> 3',5'-Cyclic GMP + Diphosphate (R00434, EC 4.6.1.1). Catalysed by adenylate cyclase: Runsl_0254, Runsl_2787.
IDP <=> ITP. ATP + IDP <=> ADP + ITP (R00722, EC 2.7.4.6). Catalysed by nucleoside-diphosphate kinase: Runsl_2377.
ITP => IMP. ITP + H2O <=> IMP + Diphosphate (R00720, EC 3.6.1.66). Catalysed by XTP/dITP diphosphohydrolase: Runsl_2381.
ADP-ribose => D-Ribose 5-phosphate. ADP-ribose + H2O <=> AMP + D-Ribose 5-phosphate (R01054, EC 3.6.1.13, 3.6.1.-). Catalysed by ADP-ribose diphosphatase: Runsl_2339.
ADP-ribose => alpha-D-Ribose 1-phosphate. ADP-ribose + H2O <=> alpha-D-Ribose 1-phosphate + AMP (R01885, EC 3.6.1.21). Catalysed by ADP-sugar diphosphatase: Runsl_4356.
alpha-D-Ribose 1-phosphate <=> D-Ribose 5-phosphate (R01057, EC 5.4.2.2). Catalysed by phosphoglucomutase: Runsl_0542.
XTP => Xanthosine 5'-phosphate. XTP + H2O <=> Xanthosine 5'-phosphate + Diphosphate (R02720, EC 3.6.1.66). Catalysed by XTP/dITP diphosphohydrolase: Runsl_2381.
dIDP <=> dITP. ATP + dIDP <=> ADP + dITP (R03530, EC 2.7.4.6). Catalysed by nucleoside-diphosphate kinase: Runsl_2377.
dITP => 2'-Deoxyinosine 5'-phosphate. dITP + H2O <=> 2'-Deoxyinosine 5'-phosphate + Diphosphate (R03531, EC 3.6.1.66). Catalysed by XTP/dITP diphosphohydrolase: Runsl_2381.
3'-AMP => Adenosine. 3'-AMP + H2O <=> Adenosine + Orthophosphate (R01562, EC 3.1.3.6). Catalysed by 5'/3'-nucleotidase: Runsl_0153.
Guanosine 3'-phosphate => Guanosine. Guanosine 3'-phosphate + H2O <=> Guanosine + Orthophosphate (R02148, EC 3.1.3.6). Catalysed by 5'/3'-nucleotidase: Runsl_0153.
Sulfate => Adenylyl sulfate. ATP + Sulfate <=> Diphosphate + Adenylyl sulfate (R00529, EC 2.7.7.4). Catalysed by sulfate adenylyltransferase subunit 1: Runsl_2133; sulfate adenylyltransferase subunit 2: Runsl_2132.

Modules complete in this genome
De novo purine biosynthesis, PRPP + glutamine => IMP (M00048)
Adenine ribonucleotide biosynthesis, IMP => ADP,ATP (M00049)
Guanine ribonucleotide biosynthesis, IMP => GDP,GTP (M00050)
Deoxyribonucleotide biosynthesis, ADP/GDP/CDP/UDP => dATP/dGTP/dCTP/dUTP (M00053)
PRPP biosynthesis, ribose-5P => PRPP (M00005)
Guanine ribonucleotide degradation, GMP => Urate (M00959)
Adenine ribonucleotide degradation, AMP => Urate (M00958)
